L-histidine biosynthesis in Pseudoalteromonas phenolica

Class: Amino-acid biosynthesis. Proteins placed by automatic annotation (unreviewed entries).

Sub-pathway: L-histidine from 5-phospho-alpha-D-ribose 1-diphosphate
Step 1 of 9: ATP phosphoribosyltransferase (EC 2.4.2.17). Genes: hisG (PP2015_4194, A0A0S2K8Z6)
  1-(5-phospho-beta-D-ribosyl)-ATP + diphosphate = 5-phospho-alpha-D-ribose 1-diphosphate + ATP [RHEA:18473]
Step 3 of 9: phosphoribosyl-AMP cyclohydrolase (EC 3.5.4.19); phosphoribosyl-ATP diphosphatase (EC 3.6.1.31). Genes: hisI (PP2015_4187, A0A0S2K967)
  1-(5-phospho-beta-D-ribosyl)-5'-AMP + H2O = 1-(5-phospho-beta-D-ribosyl)-5-[(5-phospho-beta-D-ribosylamino)methylideneamino]imidazole-4-carboxamide [RHEA:20049]
  1-(5-phospho-beta-D-ribosyl)-ATP + H2O = 1-(5-phospho-beta-D-ribosyl)-5'-AMP + diphosphate + H(+) [RHEA:22828]
Step 4 of 9: 1-(5-phosphoribosyl)-5-[(5-phosphoribosylamino)methylideneamino]imidazole-4-carboxamide isomerase (EC 5.3.1.16). Genes: hisA (PP2015_4189, A0A0S2K8I9)
  1-(5-phospho-beta-D-ribosyl)-5-[(5-phospho-beta-D-ribosylamino)methylideneamino]imidazole-4-carboxamide = 5-[(5-phospho-1-deoxy-D-ribulos-1-ylimino)methylamino]-1-(5-phospho-beta-D-ribosyl)imidazole-4-carboxamide [RHEA:15469]
Step 5 of 9: imidazole glycerol-phosphate synthase (EC 4.3.2.10). Genes: hisF (PP2015_4188, A0A0S2K9J9)
  5-[(5-phospho-1-deoxy-D-ribulos-1-ylimino)methylamino]-1-(5-phospho-beta-D-ribosyl)imidazole-4-carboxamide + L-glutamine = D-erythro-1-(imidazol-4-yl)glycerol 3-phosphate + 5-amino-1-(5-phospho-beta-D-ribosyl)imidazole-4-carboxamide + L-glutamate + H(+) [RHEA:24793]
Step 5 of 9: imidazole glycerol-phosphate synthase (EC 4.3.2.10); glutaminase (EC 3.5.1.2). Genes: hisH (PP2015_4190, A0A0S2K8L2)
  5-[(5-phospho-1-deoxy-D-ribulos-1-ylimino)methylamino]-1-(5-phospho-beta-D-ribosyl)imidazole-4-carboxamide + L-glutamine = D-erythro-1-(imidazol-4-yl)glycerol 3-phosphate + 5-amino-1-(5-phospho-beta-D-ribosyl)imidazole-4-carboxamide + L-glutamate + H(+) [RHEA:24793]
  L-glutamine + H2O = L-glutamate + NH4(+) [RHEA:15889]
Step 6 of 9: imidazoleglycerol-phosphate dehydratase (EC 4.2.1.19); histidinol-phosphatase (EC 3.1.3.15). Genes: hisB (PP2015_4191, A0A0S2K9H1)
  D-erythro-1-(imidazol-4-yl)glycerol 3-phosphate = 3-(imidazol-4-yl)-2-oxopropyl phosphate + H2O [RHEA:11040]
  L-histidinol phosphate + H2O = L-histidinol + phosphate [RHEA:14465]
Step 7 of 9: histidinol-phosphate transaminase (EC 2.6.1.9). Genes: PP2015_4192 (A0A0S2K9C5)
  L-histidinol phosphate + 2-oxoglutarate = 3-(imidazol-4-yl)-2-oxopropyl phosphate + L-glutamate [RHEA:23744]
Step 9 of 9: histidinol dehydrogenase (EC 1.1.1.23). Genes: hisD (PP2015_4193, A0A0S2K9E1)
  L-histidinol + 2 NAD(+) + H2O = L-histidine + 2 NADH + 3 H(+) [RHEA:20641]
